L-threonine biosynthesis in Hymenobacter metallilatus

Class: Amino-acid biosynthesis. Proteins placed by automatic annotation (unreviewed entries).

Sub-pathway: L-threonine from L-aspartate
Step 1 of 5: aspartate kinase (EC 2.7.2.4). Genes: EI290_07815 (A0A3R9ML04), EI290_17115 (A0A428JC51)
  L-aspartate + ATP = 4-phospho-L-aspartate + ADP [RHEA:23776]
Step 1 of 5: aspartate kinase (EC 2.7.2.4); homoserine dehydrogenase (EC 1.1.1.3). Genes: EI290_22125 (A0A3R9U6F7)
  L-aspartate + ATP = 4-phospho-L-aspartate + ADP [RHEA:23776]
  L-homoserine + NAD(+) = L-aspartate 4-semialdehyde + NADH + H(+) [RHEA:15757]
  L-homoserine + NADP(+) = L-aspartate 4-semialdehyde + NADPH + H(+) [RHEA:15761]
Step 2 of 5: aspartate-semialdehyde dehydrogenase (EC 1.2.1.11). Genes: asd (EI290_00325, A0A3R9NT67)
  L-aspartate 4-semialdehyde + phosphate + NADP(+) = 4-phospho-L-aspartate + NADPH + H(+) [RHEA:24284]
Step 4 of 5: homoserine kinase (EC 2.7.1.39). Genes: thrB (EI290_22120, A0A3R9N5N5)
  L-homoserine + ATP = O-phospho-L-homoserine + ADP + H(+) [RHEA:13985]
Step 5 of 5: threonine synthase (EC 4.2.3.1). Genes: EI290_22115 (A0A3R9NBE5)
  O-phospho-L-homoserine + H2O = L-threonine + phosphate [RHEA:10840]

Not placed at a step:
Other members. Genes: EI290_00380 (A0A3R9NJE6)
